Folate Metabolism in Cylindrospermum stagnale PCC 7417
Subsystem of EMBL GEMs Cylindrospermum stagnale PCC 7417, a genome-scale metabolic model of Cylindrospermum stagnale PCC 7417. It holds 12 reactions and 13 genes.
The model file names no subsystems; reactions are grouped by the subsystem or pathway that their identifiers have in BiGG, VMH, KEGG or MetaCyc, so a group may be only a fragment of its pathway.

- Glycolaldehyde + H2O + NAD+ → Glycolate + 2 H+ + NADH in the cytosol. Glycolaldehyde dehydrogenase (EC 1.2.1.21), encoded by WP_015205874.1 or WP_015206192.1 or WP_015211001.1.
- ATP + 2 Amino 4 hydroxy 6 hydroxymethyl 7 8 dihydropteridine → AMP + H+ + 2 Amino 4 hydroxy 6 hydroxymethyl 7 8 dihydropteridine diphosphate in the cytosol. 2-amino-4-hydroxy-6-hydroxymethyldihydropteridine diphosphokinase, encoded by WP_015208142.1.
- 4-Aminobenzoate + 2 Amino 4 hydroxy 6 hydroxymethyl 7 8 dihydropteridine diphosphate → Dihydropteroate + Diphosphate in the cytosol. Dihydropteroate synthase (EC 2.5.1.15), encoded by WP_015208142.1.
- 7,8-Dihydrofolate + NADP+ ⇌ NADPH + Folate in the cytosol. Dihydrofolate reductase, encoded by WP_015206057.1.
- NADPH + Folate → 7,8-Dihydrofolate + NADP+ in the cytosol. Folate reductase (EC 1.5.1.3), no gene assigned.
- 5-Formyltetrahydrofolate + H+ → H2O + 5,10-Methenyltetrahydrofolate in the cytosol. Aminomethyltransferase (EC 2.1.2.10), encoded by WP_015209027.1 or WP_015209786.1.
- H2O + 5,10-Methenyltetrahydrofolate ⇌ 10-Formyltetrahydrofolate + H+ in the cytosol. Methenyltetrahydrofolate cyclohydrolase (EC 3.5.4.9), encoded by WP_015207142.1.
- 10-Formyltetrahydrofolate + H2O → Formate + H+ + 5,6,7,8-Tetrahydrofolate in the cytosol. Formyltetrahydrofolate deformylase (EC 3.5.1.10), encoded by WP_015207076.1.
- Glycine + NAD+ + 5,6,7,8-Tetrahydrofolate → CO2 + 5,10-Methylenetetrahydrofolate + NADH + Ammonium in the cytosol. Glycine Cleavage System (EC 2.1.2.10), encoded by WP_015207449.1 and WP_015209784.1 and WP_015209785.1 and WP_015209786.1.
- 5,10-Methylenetetrahydrofolate + NADP+ ⇌ 5,10-Methenyltetrahydrofolate + NADPH in the cytosol. Methylenetetrahydrofolate dehydrogenase (NADP) (EC 1.5.1.5), encoded by WP_015207142.1.
- H2O + 5,10-Methenyltetrahydrofolate → 5-Formyltetrahydrofolate + H+ in the cytosol. Tetrahydrofolate aminomethyltransferase (EC 2.1.2.10), no gene assigned.
- 2 H+ + 5,10-Methylenetetrahydrofolate + NADPH → 5-Methyltetrahydrofolate + NADP+ in the cytosol. 5 10 methylenetetrahydrofolatereductase  NADPH (EC 1.5.1.20), encoded by WP_015209266.1.

Genes: WP_015206057.1, WP_015208142.1, WP_015209027.1, WP_015209786.1, WP_015207076.1, WP_015205874.1, WP_015206192.1, WP_015211001.1, WP_015207449.1, WP_015209784.1, WP_015209785.1, WP_015207142.1, WP_015209266.1